Pyruvate oxidation in Streptomyces griseus sub griseus NBRC 13350

Genome GCF_000010605.1 (Actinomycetota); 7 of 10 orthologous groups present.

- AcoB, Pyruvate/2-oxoglutarate/acetoin dehydrogenase complex, dehydrogenase (E1) component, beta subunit (COG0022; EC 1.2.4.1): SGR_RS18565 (WP_012380113.1, 343 aa), SGR_RS18650 (WP_012380128.1, 326 aa)
- AceF, Pyruvate/2-oxoglutarate dehydrogenase complex, dihydrolipoamide acyltransferase (E2) component (COG0508; EC 2.3.1.12): SGR_RS10945 (WP_012379062.1, 1267 aa), SGR_RS18570 (WP_012380114.1, 502 aa), SGR_RS18655 (WP_012380129.1, 480 aa), SGR_RS26575 (WP_012381245.1, 608 aa)
- PorA, Pyruvate:ferredoxin oxidoreductase or related 2-oxoacid:ferredoxin oxidoreductase, alpha subunit (COG0674; EC 1.2.7.1): SGR_RS14490 (WP_012379522.1, 654 aa)
- PorB, Pyruvate:ferredoxin oxidoreductase or related 2-oxoacid:ferredoxin oxidoreductase, beta subunit (COG1013; EC 1.2.7.1): SGR_RS14495 (WP_012379523.1, 357 aa)
- PorG, Pyruvate:ferredoxin oxidoreductase or related 2-oxoacid:ferredoxin oxidoreductase, gamma subunit (COG1014; EC 1.2.7.1): SGR_RS14490 (WP_012379522.1, 654 aa)
- AcoA, TPP-dependent pyruvate or acetoin dehydrogenase subunit alpha (COG1071; EC 1.2.4.1): SGR_RS18560 (WP_003967932.1, 386 aa), SGR_RS18645 (WP_003967949.1, 386 aa)
- AceE, Pyruvate dehydrogenase complex, dehydrogenase (E1) component (COG2609; EC 1.2.4.1): SGR_RS25585 (WP_003969399.1, 910 aa), SGR_RS26565 (WP_003969600.1, 890 aa)
Not found in this genome: PorD (COG1144), PflD (COG1882), PDC1 (COG3961)
